Organism: Tarenaya hassleriana
Source: MapMan bin assignment (PLAZA 5.0)

Genes assigned to this bin (2):
- THA.LOC104816326
- THA.LOC104823241

MapMan bin: Lipid metabolism > glycerolipid biosynthesis > diacylglycerol > phosphatidate phosphatase (LPP-gamma)
Identifier: 5.2.2.3
Parent bin: Lipid metabolism > glycerolipid biosynthesis > diacylglycerol
